Gluconeogenesis in Nocardia tenerifensis

Class: Carbohydrate biosynthesis. Proteins placed by automatic annotation (unreviewed entries).

Member: phosphoenolpyruvate carboxykinase (GTP) (EC 4.1.1.32). Genes: pckG (DFR70_104504, A0A318K3J5)
  oxaloacetate + GTP = phosphoenolpyruvate + GDP + CO2 [RHEA:10388]
Member: fructose-bisphosphatase (EC 3.1.3.11). Genes: DFR70_102433 (A0A318KK32)
  beta-D-fructose 1,6-bisphosphate + H2O = beta-D-fructose 6-phosphate + phosphate [RHEA:11064]
Member: glucose-6-phosphate isomerase (EC 5.3.1.9). Genes: pgi (DFR70_102150, A0A318KBR6)
  alpha-D-glucose 6-phosphate = beta-D-fructose 6-phosphate [RHEA:11816]
Member: triose-phosphate isomerase (EC 5.3.1.1). Genes: tpiA (DFR70_116156, A0A318JVP3)
  D-glyceraldehyde 3-phosphate = dihydroxyacetone phosphate [RHEA:18585]
Member: pyruvate carboxylase (EC 6.4.1.1). Genes: DFR70_105298 (A0A318K3X7)
  hydrogencarbonate + pyruvate + ATP = oxaloacetate + ADP + phosphate + H(+) [RHEA:20844]
